# Photosynthesis > photophosphorylation > photosystem II > photosynthetic acclimation > non-photochemical quenching (NPQ) > qH-type antenna quenching > NPQ-regulatory protein (ROQH1)

Organism: Brassica napus
Source: MapMan bin assignment (PLAZA 5.0)

Genes assigned to this bin (3):
- C07p58710
- C04p10280
- A03p60830

Identifier: 1.1.1.5.3.2.3
Parent bin: Photosynthesis > photophosphorylation > photosystem II > photosynthetic acclimation > non-photochemical quenching (NPQ) > qH-type antenna quenching
